MapMan bin: Cell cycle organisation > mitosis and meiosis > chromosome segregation > kinetochore proteins > NDC80 outer kinetochore complex > component NDC80
Species: Elaeis guineensis
Database: MapMan bin assignment (PLAZA 5.0)
Identifier: 13.3.2.3.2.1
Parent bin: Cell cycle organisation > mitosis and meiosis > chromosome segregation > kinetochore proteins > NDC80 outer kinetochore complex

Genes assigned to this bin (1):
- p5.00_sc00400_p0004
